Signaling by TGFBR3

Organism: Mus musculus
Source: Reactome R-MMU-9839373

Inferred computationally, by protein orthology, from the curated human pathway; names of forms and residue numbers follow that pathway's proteins.

Parent pathway: Signaling by TGFB family members
Contains the pathways:
- TGFBR3 regulates activin signaling
- TGFBR3 PTM regulation
- TGFBR3 regulates FGF2 signaling
- TGFBR3 regulates TGF-beta signaling

Evidence (PubMed): 21167215, 20445084, 8391934, 14672946, 8106553, 11323414, 11278442, 24216509, 12493742, 31409900, 21871877, 33149723, 32583064, 12399463, 1556106, 15147205, 11546783, 35310542

Participating genes (sub-pathways included) (22): Acvr2a, Aph1a, Aph1b, Arrb1, Arrb2, Fgf2, Gipc1, Inha, Inhba, Mmp14, Mmp16, Ncstn, Psen1, Psen2, Psenen, Tgfb1, Tgfb2, Tgfbr1, Tgfbr2, Tgfbr3, Timp1, Timp2